D-ribose degradation in Planotetraspora silvatica

Class: Carbohydrate metabolism. Proteins placed by automatic annotation (unreviewed entries).

Sub-pathway: D-ribose 5-phosphate from beta-D-ribopyranose
Step 2 of 2: ribokinase (EC 2.7.1.15). Genes: rbsK_3 (Psi02_70120, A0A8J3USL9), rbsK_4 (Psi02_80310, A0A8J3XR47)
  D-ribose + ATP = D-ribose 5-phosphate + ADP + H(+) [RHEA:13697]
